# Non-homologous end-joining - Streptomyces lividans
KEGG pathway slv03450
Organism: Streptomyces lividans (Prokaryotes > Bacteria > Actinomycetota > Streptomyces)
The steps and any description are KEGG's general ones. This genome's genes are matched to them by orthology.
Class: Genetic Information Processing > Replication and repair

Genes
* SLIV_11825: putative DNA repair protein [K10979]
* SLIV_34940: putative DNA repair protein [K10979]
* SLIV_02570: ATP-dependent DNA ligase [K01971; EC 6.5.1.1]
* SLIV_05935: hypothetical protein [K01971; EC 6.5.1.1]
* SLIV_11830: hypothetical protein [K01971; EC 6.5.1.1]
